Organism: Schrenkiella parvula
Source: MapMan bin assignment (PLAZA 5.0)

Genes assigned to this bin (13):
Sp1g17080, Sp7g12820, Sp7g30350, Sp6g23620, Sp6g30770, Sp5g30090, Sp5g25870, Sp1g26000, Sp5g27530, Sp4g16870, SpUn0033_0020, Sp1g15530, Sp3g15990

MapMan bin: RNA biosynthesis > transcriptional regulation > transcription factor (TIFY)
Identifier: 15.5.43
Parent bin: RNA biosynthesis > transcriptional regulation
